23S rRNA modification in Candidatus Nitronauta litoralis

Genome GCA_015698285.1 (Other_Bacteria); 5 of 12 orthologous groups present.

- RlmK, 23S rRNA G2069 N7-methylase RlmK or C1962 C5-methylase RlmI (COG1092; EC 2.1.1.264): G3M70_07920 (QPJ63750.1, 413 aa), G3M70_10430 (QPJ62264.1, 277 aa)
- RlmM, 23S rRNA C2498 (ribose-2'-O)-methylase RlmM (COG2933; EC 2.1.1.186): G3M70_14760 (QPJ63067.1, 303 aa)
- RlmN, 23S rRNA A2503 and tRNA A37 adenine C2-methylase RlmN (COG0820; EC 2.1.1.192): G3M70_15820 (QPJ63261.1, 350 aa)
- RlhA, 23S rRNA C2501 and tRNA U34 5'-hydroxylation protein RlhA/YrrN/YrrO (COG0826): G3M70_09160 (QPJ62031.1, 444 aa)
- RluA, 23S rRNA- or tRNA-specific pseudouridine synthase RluA (COG0564; EC 5.4.99.28;EC 5.4.99.29): G3M70_04705 (QPJ61226.1, 303 aa), G3M70_08535 (QPJ61917.1, 309 aa), G3M70_10050 (QPJ63781.1, 215 aa)
Not found in this genome: RlmE (COG0293), RlmF (COG3129), RlmH (COG1576), RlmJ (COG2961), RlmL (COG0116), MrnC (COG1939), YhaM (COG3481)
